Organism: Cicer arietinum
Source: PlantRegMap
Method: promoter scan with the factor's binding motif, no further support

Genes with the motif in their promoter (187):
atpI, CDPK2, LOC101488353, LOC101488578, LOC101488873, LOC101489361, LOC101489659, LOC101489958, LOC101490050, LOC101490113, LOC101490198, LOC101490522, LOC101490605, LOC101491016, LOC101491188, LOC101492002, LOC101492160, LOC101492234, LOC101492528, LOC101492611, LOC101492944, LOC101493452, LOC101493791, LOC101494083, LOC101494118,
LOC101494257, LOC101494739, LOC101494923, LOC101495197, LOC101495340, LOC101495722, LOC101496247, LOC101496493, LOC101496780, LOC101497053, LOC101497316, LOC101497332, LOC101497568, LOC101497778, LOC101497991, LOC101498115, LOC101498307, LOC101498400, LOC101498519, LOC101498538, LOC101498673, LOC101498703, LOC101498852, LOC101499120, LOC101499216,
LOC101499217, LOC101499355, LOC101499381, LOC101499400, LOC101499522, LOC101499624, LOC101500116, LOC101500160, LOC101500204, LOC101500252, LOC101500294, LOC101500428, LOC101500439, LOC101500465, LOC101500540, LOC101500677, LOC101500792, LOC101501055, LOC101501059, LOC101501073, LOC101501185, LOC101501234, LOC101501453, LOC101501501, LOC101501851,
LOC101501877, LOC101501954, LOC101502131, LOC101502214, LOC101502544, LOC101502545, LOC101502748, LOC101502847, LOC101503007, LOC101503286, LOC101503611, LOC101503732, LOC101503804, LOC101503827, LOC101503965, LOC101504164, LOC101504210, LOC101504357, LOC101504505, LOC101504525, LOC101504728, LOC101504857, LOC101505031, LOC101505189, LOC101505322,
LOC101505491, LOC101505721, LOC101506142, LOC101506151, LOC101506312, LOC101506616, LOC101506751, LOC101506900, LOC101507113, LOC101507278, LOC101507474, LOC101507654, LOC101507904, LOC101508014, LOC101508289, LOC101508583, LOC101508635, LOC101509276, LOC101509380, LOC101509492, LOC101509560, LOC101509671, LOC101509905, LOC101510098, LOC101510109,
LOC101510313, LOC101510342, LOC101510538, LOC101510551, LOC101510667, LOC101510853, LOC101511251, LOC101511319, LOC101511320, LOC101511678, LOC101511688, LOC101511804, LOC101511809, LOC101512054, LOC101512199, LOC101512373, LOC101512590, LOC101512683, LOC101512797, LOC101512993, LOC101513149, LOC101513554, LOC101513641, LOC101513849, LOC101513963,
LOC101514127, LOC101514604, LOC101514940, LOC101515130, LOC101515207, LOC101515282, LOC101515410, LOC101515504, LOC101515556, LOC105851227, LOC105851264, LOC105851436, LOC105851631, LOC105851701, LOC105851723, LOC105851761, LOC105851815, LOC105851874, LOC105851916, LOC105852016, LOC105852131, LOC105852200, LOC105852294, LOC105852333, LOC105852470,
LOC105852482, LOC105852557, LOC105852709, LOC105852794, LOC105852819, LOC105852939, LOC105852974, LOC105853113, rps14, TRNAA-UGC, TRNAG-UCC, TRNAM-CAU

Regulon: LOC101509222 targets
Product: GATA transcription factor 11-like
